# Exopolysaccharide biosynthesis - Buttiauxella selenatireducens
KEGG pathway bsel00543
Organism: Buttiauxella selenatireducens (Prokaryotes > Bacteria > Enterobacteria > Buttiauxella)
Genes are placed on KEGG's reference pathway by orthology. The organism may not use every step.
Only part of this genome's gene assignments is listed here.
Class: Metabolism > Glycan biosynthesis and metabolism

[Genes]
- cysE (RHD99_23375): serine O-acetyltransferase [K00640; EC 2.3.1.30]
- wecA (RHD99_00875): UDP-GlcNAc:undecaprenyl-phosphate/decaprenyl-phosphate GlcNAc-1-phosphate transferase [K02851; EC 2.7.8.33, 2.7.8.35]
- wecA (RHD99_22995): UDP-GlcNAc:undecaprenyl-phosphate/decaprenyl-phosphate GlcNAc-1-phosphate transferase [K02851; EC 2.7.8.33, 2.7.8.35]
- wecG (RHD99_22950): UDP-N-acetyl-D-mannosaminouronate:lipid I N-acetyl-D-mannosaminouronosyltransferase [K02852; EC 2.4.1.180]
- wcaJ (RHD99_08025): undecaprenyl-phosphate glucose phosphotransferase [K03606; EC 2.7.8.31]
- wcaF (RHD99_07990): putative colanic acid biosynthesis acetyltransferase WcaF [K03818; EC 2.3.1.-]
- RHD99_22960: TDP-N-acetylfucosamine:lipid II N-acetylfucosaminyltransferase [K12582; EC 2.4.1.325]
- wcaE (RHD99_07985): putative colanic acid biosynthesis glycosyltransferase WcaE [K13683; EC 2.4.-.-]
- RHD99_00925: amylovoran biosynthesis glycosyltransferase AmsE [K16702; EC 2.4.-.-]
- wcaK (RHD99_08035): colanic acid/amylovoran biosynthesis protein WcaK/AmsJ [K16710]
- wcaA (RHD99_07965): putative colanic acid biosynthesis glycosyltransferase WcaA [K25875]
